DUMP biosynthesis in Novosphingobium kunmingense

Class: Pyrimidine metabolism. Proteins placed by automatic annotation (unreviewed entries).

Sub-pathway: dUMP from dCTP (dUTP route)
Step 1 of 2: dCTP deaminase (EC 3.5.4.13). Genes: dcd (B0I00_1406, A0A2N0HJR1)
  dCTP + H2O + H(+) = dUTP + NH4(+) [RHEA:22680]
Step 2 of 2: dUTP diphosphatase (EC 3.6.1.23). Genes: dut (B0I00_2249, A0A2N0H6S6)
  dUTP + H2O = dUMP + diphosphate + H(+) [RHEA:10248]
